Streptomycin biosynthesis - Blautia obeum
KEGG pathway rob00521
Organism: Blautia obeum (Prokaryotes > Bacteria > Clostridia > Blautia)
Genes are placed on KEGG's reference pathway by orthology. The organism may not use every step.
Class: Metabolism > Biosynthesis of other secondary metabolites

Streptomycin is an aminocyclitol-aminoglycoside antibiotic produced by Streptomyces griseus. Streptomycin consists of aminocyclitol (streptidine), 6-deoxyhexose (streptose), and N-methyl-L-glucosamine moieties, which are formed by independent biosynthetic pathways. All of the moieties are derived from D-glucose. The streptidine moiety is synthesized via myo-inositol, which is then oxidized at C-1 and transaminated to give scyllo-inosamine. After phosphorylation, the compound is transamidinated by arginine. The same procedure is repeated at the C-3 position. The streptose moiety is made from D-glucose via a dTDP-glucose pathway. The exact biosynthetic route for the N-methyl-L-glucosamine moiety is unknown, though the biosynthetic gene cluster have been proposed.

dTDP-L-Rha biosynthesis, Glc-1P => dTDP-L-Rha (module M00793, complete in this genome):
1. D-Glucose 1-phosphate => dTDP-glucose. dTTP + D-Glucose 1-phosphate <=> Diphosphate + dTDP-glucose (R02328, EC 2.7.7.24). Catalysed by glucose-1-phosphate thymidylyltransferase: CK5_33660.
2. dTDP-glucose => dTDP-4-oxo-6-deoxy-D-glucose. dTDP-glucose <=> dTDP-4-oxo-6-deoxy-D-glucose + H2O (R06513, EC 4.2.1.46). Catalysed by dTDP-glucose 4,6-dehydratase: CK5_33640.
3. dTDP-4-oxo-6-deoxy-D-glucose <=> dTDP-4-dehydro-beta-L-rhamnose (R06514, EC 5.1.3.13). Catalysed by dTDP-4-dehydrorhamnose 3,5-epimerase: CK5_33670.
4. dTDP-4-dehydro-beta-L-rhamnose => dTDP-L-rhamnose. dTDP-L-rhamnose + NADP+ <=> dTDP-4-dehydro-beta-L-rhamnose + NADPH + H+ (R02777, EC 1.1.1.133). Catalysed by dTDP-4-dehydrorhamnose reductase: CK5_19160, CK5_33730.

Further reactions:
D-Glucose 1-phosphate <=> D-Glucose 6-phosphate (R08639, EC 5.4.2.2). Catalysed by phosphoglucomutase: CK5_21180.
D-Glucose => D-Glucose 6-phosphate. ATP + D-Glucose <=> ADP + D-Glucose 6-phosphate (R00299, EC 2.7.1.2). Catalysed by glucokinase: CK5_34730.

Modules complete in this genome:
dTDP-L-Rha biosynthesis, Glc-1P => dTDP-L-Rha (M00793)
